A KEGG organism pathway
Organism: Roseovarius phycicola (Prokaryotes > Bacteria > Alphaproteobacteria > Roseovarius)
The steps and any description are KEGG's general ones. This genome's genes are matched to them by orthology.
Only part of this genome's gene assignments is listed here.

## Reaction sequence 1
Step 1: 3-Phospho-D-glycerate <=> 3-Phosphonooxypyruvate. 3-Phospho-D-glycerate + NAD+ <=> 3-Phosphonooxypyruvate + NADH + H+ (R01513, EC 1.1.1.95). Catalysed by D-3-phosphoglycerate dehydrogenase / 2-oxoglutarate reductase: serA (RZ517_00255).
Step 2: 3-Phosphonooxypyruvate <=> O-Phospho-L-serine. O-Phospho-L-serine + 2-Oxoglutarate <=> 3-Phosphonooxypyruvate + L-Glutamate (R04173, EC 2.6.1.52). Catalysed by phosphoserine aminotransferase: RZ517_00260.
Step 3: O-Phospho-L-serine => L-Serine. O-Phospho-L-serine + H2O <=> L-Serine + Orthophosphate (R00582, EC 3.1.3.3). Catalysed by phosphoserine phosphatase: serB (RZ517_00265).

## Reaction sequence 2
Step 1: Glycine + Lipoylprotein <=> [Protein]-S8-aminomethyldihydrolipoyllysine + CO2 (R03425, EC 1.4.4.2). Catalysed by glycine cleavage system P protein (glycine dehydrogenase): gcvP (RZ517_15125).
Step 2: [Protein]-S8-aminomethyldihydrolipoyllysine + Tetrahydrofolate <=> Dihydrolipoylprotein + 5,10-Methylenetetrahydrofolate + Ammonia (R04125, EC 2.1.2.10). Catalysed by glycine cleavage system T protein (aminomethyltransferase): RZ517_05065, gcvT (RZ517_15135), RZ517_17340.
Step 3: Dihydrolipoylprotein => Lipoylprotein. Dihydrolipoylprotein + NAD+ <=> Lipoylprotein + NADH + H+ (R03815, EC 1.8.1.4). Catalysed by dihydrolipoyl dehydrogenase: lpdA (RZ517_01895), lpdA (RZ517_09045).
Step 4: From the substrate of step 2: Glycine + Tetrahydrofolate => Ammonia + 5,10-Methylenetetrahydrofolate. Glycine + Tetrahydrofolate + NAD+ <=> 5,10-Methylenetetrahydrofolate + Ammonia + CO2 + NADH + H+ (R01221, EC 1.4.1.27). Catalysed by glycine cleavage system P protein (glycine dehydrogenase): gcvP; dihydrolipoyl dehydrogenase: lpdA; glycine cleavage system T protein (aminomethyltransferase): RZ517_05065, gcvT, RZ517_17340; glycine cleavage system H protein: gcvH (RZ517_15130).

## Reaction sequence 3 (genes listed for only part of it)
Step 1: L-Aspartate => 4-Phospho-L-aspartate. ATP + L-Aspartate <=> ADP + 4-Phospho-L-aspartate (R00480, EC 2.7.2.4). Catalysed by aspartate kinase: RZ517_06350.
Step 2: 4-Phospho-L-aspartate => L-Aspartate 4-semialdehyde. L-Aspartate 4-semialdehyde + Orthophosphate + NADP+ <=> 4-Phospho-L-aspartate + NADPH + H+ (R02291, EC 1.2.1.11). Catalysed by aspartate-semialdehyde dehydrogenase: RZ517_16980.
Step 3: L-Aspartate 4-semialdehyde <=> L-Homoserine. L-Homoserine + NAD+ <=> L-Aspartate 4-semialdehyde + NADH + H+ (R01773, EC 1.1.1.3). Catalysed by homoserine dehydrogenase: RZ517_14005. Alternatively: L-Homoserine + NADP+ <=> L-Aspartate 4-semialdehyde + NADPH + H+ (R01775, EC 1.1.1.3). Catalysed by homoserine dehydrogenase: RZ517_14005.
Step 4: L-Homoserine => O-Phospho-L-homoserine. Reaction R01771.
Step 5: O-Phospho-L-homoserine => L-Threonine. O-Phospho-L-homoserine + H2O <=> L-Threonine + Orthophosphate (R01466, EC 4.2.3.1). Catalysed by threonine synthase: thrC (RZ517_14450).

## Reaction sequence 4 (genes listed for only part of it)
Step 1: Betaine => N,N-Dimethylglycine. Reaction R13016.
Step 2: N,N-Dimethylglycine => Sarcosine. N,N-Dimethylglycine + Tetrahydrofolate + Electron-transferring flavoprotein <=> Sarcosine + 5,10-Methylenetetrahydrofolate + Reduced electron-transferring flavoprotein (R01565, EC 1.5.8.4). Catalysed by dimethylglycine dehydrogenase: RZ517_00430, RZ517_02305, RZ517_03620, RZ517_08235, RZ517_11055, RZ517_11075, RZ517_13120, RZ517_15875.
Step 3: Sarcosine => Glycine. Sarcosine + H2O + Oxygen <=> Glycine + Formaldehyde + Hydrogen peroxide (R00610, EC 1.5.3.1). Catalysed by sarcosine oxidase, subunit alpha: RZ517_08380; sarcosine oxidase, subunit beta: RZ517_08365; sarcosine oxidase, subunit delta: RZ517_08375; sarcosine oxidase, subunit gamma: RZ517_08385. Alternatively: Sarcosine + Tetrahydrofolate + Oxygen <=> Glycine + 5,10-Methylenetetrahydrofolate + Hydrogen peroxide (R12967, EC 1.5.3.24). Catalysed by sarcosine oxidase, subunit alpha: RZ517_08380; sarcosine oxidase, subunit beta: RZ517_08365; sarcosine oxidase, subunit delta: RZ517_08375; sarcosine oxidase, subunit gamma: RZ517_08385.
Step 4: Glycine <=> L-Serine. 5,10-Methylenetetrahydrofolate + Glycine + H2O <=> Tetrahydrofolate + L-Serine (R00945, EC 2.1.2.1). Catalysed by glycine hydroxymethyltransferase: RZ517_01335, glyA (RZ517_14375).
Step 5: L-Serine => Pyruvate. L-Serine <=> Pyruvate + Ammonia (R00220, EC 4.3.1.17, 4.3.1.19). Catalysed by L-serine dehydratase: RZ517_01505; threonine dehydratase: RZ517_13245, RZ517_16880.

## Reaction sequence 5 (genes listed for only part of it)
Step 1: L-Aspartate => 4-Phospho-L-aspartate. Reaction R00480 (RZ517_06350), as in step 1 of reaction sequence 3.
Step 2: 4-Phospho-L-aspartate => L-Aspartate 4-semialdehyde. Reaction R02291 (RZ517_16980), as in step 2 of reaction sequence 3.
Step 3: L-Aspartate 4-semialdehyde => L-2,4-Diaminobutanoate. L-Glutamate + L-Aspartate 4-semialdehyde <=> 2-Oxoglutarate + L-2,4-Diaminobutanoate (R06977, EC 2.6.1.76). Catalysed by L-2,4-diaminobutyrate transaminase: RZ517_05455.
Step 4: L-2,4-Diaminobutanoate => N(gamma)-Acetyldiaminobutyrate. Reaction R06978.
Step 5: N(gamma)-Acetyldiaminobutyrate => Ectoine. N(gamma)-Acetyldiaminobutyrate <=> H2O + Ectoine (R06979, EC 4.2.1.108). Catalysed by L-ectoine synthase: RZ517_15570.

## Further reactions
Ectoine => N(alpha)-Acetyl-L-2,4-diaminobutyrate. Ectoine + H2O <=> N(alpha)-Acetyl-L-2,4-diaminobutyrate (R09800, EC 3.5.4.44). Catalysed by ectoine hydrolase: RZ517_00385, RZ517_05410.
Choline => Betaine aldehyde. Choline + Acceptor <=> Betaine aldehyde + Reduced acceptor (R01025, EC 1.1.99.1). Catalysed by choline dehydrogenase: RZ517_01555, betA (RZ517_07310), betA (RZ517_08125).
5-Hydroxyectoine <=> (2S,3S)-2-Acetamido-3-hydroxy-4-aminobutyrate. 5-Hydroxyectoine + H2O <=> (2S,3S)-2-Acetamido-3-hydroxy-4-aminobutyrate (R13638, EC 3.5.4.44). Catalysed by ectoine hydrolase: RZ517_00385, RZ517_05410.
L-Threonine <=> Glycine. L-Threonine <=> Glycine + Acetaldehyde (R00751, EC 4.1.2.48). Catalysed by threonine aldolase: RZ517_04465.
Glycine <=> L-2-Amino-3-oxobutanoic acid. Acetyl-CoA + Glycine <=> CoA + L-2-Amino-3-oxobutanoic acid (R00371, EC 2.3.1.29). Catalysed by glycine C-acetyltransferase: RZ517_00445.
Aminoacetone => Methylglyoxal. Aminoacetone + H2O + Oxygen <=> Methylglyoxal + Ammonia + Hydrogen peroxide (R02529, EC 1.4.3.4). Catalysed by monoamine oxidase: RZ517_02845.
Glycine <=> Glyoxylate. Glycine + 2-Oxoglutarate <=> Glyoxylate + L-Glutamate (R00372, EC 2.6.1.44). Catalysed by alanine-glyoxylate transaminase / (R)-3-amino-2-methylpropionate-pyruvate transaminase: RZ517_02310; alanine-glyoxylate transaminase / serine-glyoxylate transaminase / serine-pyruvate transaminase: RZ517_06095, RZ517_09185.
Glycine => Guanidinoacetate. L-Arginine + Glycine <=> L-Ornithine + Guanidinoacetate (R00565, EC 2.1.4.1). Catalysed by glycine amidinotransferase: RZ517_10380.
Creatine => Sarcosine. Creatine + H2O <=> Sarcosine + Urea (R01566, EC 3.5.3.3). Catalysed by creatinase: RZ517_00035.
Glycine => 5-Aminolevulinate. Succinyl-CoA + Glycine <=> 5-Aminolevulinate + CoA + CO2 (R00830, EC 2.3.1.37). Catalysed by 5-aminolevulinate synthase: hemA (RZ517_09310), hemA (RZ517_11585), hemA (RZ517_13615).
Glycine <=> L-Allothreonine. L-Allothreonine <=> Glycine + Acetaldehyde (R06171, EC 4.1.2.48). Catalysed by threonine aldolase: RZ517_04465.
L-Threonine => 2-Oxobutanoate. L-Threonine <=> 2-Oxobutanoate + Ammonia (R00996, EC 4.3.1.19). Catalysed by threonine dehydratase: RZ517_13245, RZ517_16880.
L-Threonine => L-2-Amino-3-oxobutanoic acid. L-Threonine + NAD+ <=> L-2-Amino-3-oxobutanoic acid + NADH + H+ (R01465, EC 1.1.1.103). Catalysed by threonine 3-dehydrogenase: tdh (RZ517_00435).
L-Serine <=> Hydroxypyruvate. L-Serine + Pyruvate <=> Hydroxypyruvate + L-Alanine (R00585, EC 2.6.1.51). Catalysed by alanine-glyoxylate transaminase / serine-glyoxylate transaminase / serine-pyruvate transaminase: RZ517_06095, RZ517_09185.
L-Serine <=> Glycine. L-Serine + Glyoxylate <=> Hydroxypyruvate + Glycine (R00588, EC 2.6.1.45). Catalysed by alanine-glyoxylate transaminase / serine-glyoxylate transaminase / serine-pyruvate transaminase: RZ517_06095, RZ517_09185.
L-Serine => L-Tryptophan. L-Serine + Indoleglycerol phosphate <=> L-Tryptophan + D-Glyceraldehyde 3-phosphate + H2O (R02722, EC 4.2.1.20). Catalysed by tryptophan synthase alpha chain: trpA (RZ517_05290); tryptophan synthase beta chain: trpB (RZ517_05225).
D-Glycerate <=> Hydroxypyruvate. D-Glycerate + NAD+ <=> Hydroxypyruvate + NADH + H+ (R01388, EC 1.1.1.81). Catalysed by glyoxylate/hydroxypyruvate reductase: RZ517_04255.
D-Glycerate <=> Hydroxypyruvate. D-Glycerate + NADP+ <=> Hydroxypyruvate + NADPH + H+ (R01392, EC 1.1.1.79, 1.1.1.81). Catalysed by glyoxylate/hydroxypyruvate reductase: RZ517_04255.
D-Glycerate => 2-Phospho-D-glycerate. D-Glycerate + ATP <=> 2-Phospho-D-glycerate + ADP (R08572, EC 2.7.1.165). Catalysed by glycerate 2-kinase: RZ517_02055.
2-Phospho-D-glycerate <=> 3-Phospho-D-glycerate (R01518, EC 5.4.2.12). Catalysed by 2,3-bisphosphoglycerate-independent phosphoglycerate mutase: gpmI (RZ517_17385).

The pathway described above: Glycine, serine and threonine metabolism - Roseovarius phycicola
KEGG pathway rphc00260
Class: Metabolism > Amino acid metabolism

## Modules complete in this genome
Serine biosynthesis, glycerate-3P => serine (M00020)
Glycine cleavage system (M00621)
